# Vesicle trafficking > Golgi-ER retrograde trafficking > protein cargo receptor activities > cargo receptor (ERV-B)

Organism: Dioscorea dumetorum
Source: MapMan bin assignment (PLAZA 5.0)

Genes assigned to this bin (2):
- DDU416G0005
- DDU693G0693

Identifier: 22.2.2.2
Parent bin: Vesicle trafficking > Golgi-ER retrograde trafficking > protein cargo receptor activities
